L-histidine degradation into L-glutamate in Arenimonas terrae

Class: Amino-acid degradation. Proteins placed by automatic annotation (unreviewed entries).

Sub-pathway: N-formimidoyl-L-glutamate from L-histidine
Step 2 of 3: urocanate hydratase (EC 4.2.1.49). Genes: hutU (E1B00_05695, A0A5C4RWI4)
  4-imidazolone-5-propanoate = trans-urocanate + H2O [RHEA:13101]
Step 3 of 3: imidazolonepropionase (EC 3.5.2.7). Genes: hutI (E1B00_05750, A0A5C4RXT1)
  4-imidazolone-5-propanoate + H2O = N-formimidoyl-L-glutamate [RHEA:23660]
